NAD(+) biosynthesis in Streptomyces finlayi

Class: Cofactor biosynthesis. Proteins placed by automatic annotation (unreviewed entries).

Sub-pathway: iminoaspartate from L-aspartate (oxidase route)
Step 1 of 1: L-aspartate oxidase (EC 1.4.3.16). Genes: F0344_20300 (A0A7G7BMU0)
  L-aspartate + O2 = iminosuccinate + H2O2 [RHEA:25876]

Sub-pathway: nicotinate D-ribonucleotide from nicotinate
Step 1 of 1: nicotinate phosphoribosyltransferase (EC 6.3.4.21). Genes: F0344_22875 (A0A7G7BP13)
  5-phospho-alpha-D-ribose 1-diphosphate + nicotinate + ATP + H2O = nicotinate beta-D-ribonucleotide + ADP + phosphate + diphosphate [RHEA:36163]

Sub-pathway: quinolinate from L-kynurenine
Step 2 of 3: kynureninase (EC 3.7.1.3). Genes: kynU (F0344_18945, A0A7G7BM60)
  3-hydroxy-L-kynurenine + H2O = 3-hydroxyanthranilate + L-alanine + H(+) [RHEA:25143]
  L-kynurenine + H2O = anthranilate + L-alanine + H(+) [RHEA:16813]

Sub-pathway: quinolinate from iminoaspartate
Step 1 of 1: quinolinate synthase (EC 2.5.1.72). Genes: nadA (F0344_27580, A0A7G7BR86)
  iminosuccinate + dihydroxyacetone phosphate = quinolinate + phosphate + 2 H2O + H(+) [RHEA:25888]

Sub-pathway: nicotinate D-ribonucleotide from quinolinate
Step 1 of 1: nicotinate-nucleotide diphosphorylase (carboxylating) (EC 2.4.2.19). Genes: F0344_20305 (A0A7G7BMU1)
  nicotinate beta-D-ribonucleotide + CO2 + diphosphate = quinolinate + 5-phospho-alpha-D-ribose 1-diphosphate + 2 H(+) [RHEA:12733]

Sub-pathway: deamido-NAD(+) from nicotinate D-ribonucleotide
Step 1 of 1: nicotinate-nucleotide adenylyltransferase (EC 2.7.7.18). Genes: nadD (F0344_25120, A0A7G7BQ23)
  nicotinate beta-D-ribonucleotide + ATP + H(+) = deamido-NAD(+) + diphosphate [RHEA:22860]

Sub-pathway: NAD(+) from deamido-NAD(+) (L-Gln route)
Step 1 of 1: NAD(+) synthase (glutamine-hydrolyzing) (EC 6.3.5.1). Genes: nadE (F0344_27135, A0A7G7BR15)
  deamido-NAD(+) + L-glutamine + ATP + H2O = L-glutamate + AMP + diphosphate + NAD(+) + H(+) [RHEA:24384]

Sub-pathway: NAD(+) from deamido-NAD(+) (ammonia route)
Step 1 of 1: NAD(+) synthase (EC 6.3.1.5). Genes: nadE (F0344_00825, A0A7G7BDE5)
  deamido-NAD(+) + NH4(+) + ATP = AMP + diphosphate + NAD(+) + H(+) [RHEA:21188]
